# Phytohormone action > ethylene > perception and signal transduction > EIN3-substrate-adaptor of SCF ubiquitin protein ligase complex (EBF)

Organism: Zoysia japonica ssp. nagirizaki
Source: MapMan bin assignment (PLAZA 5.0)

Genes assigned to this bin (3):
- Zjn_sc00086.1.g01640.1.am.mk
- Zjn_sc00008.1.g05780.1.sm.mk
- Zjn_sc00045.1.g01260.1.am.mk

Identifier: 11.5.2.9
Parent bin: Phytohormone action > ethylene > perception and signal transduction
